# Sulfur metabolism - Brucella anthropi OAB
KEGG pathway oah00920
Organism: Brucella anthropi OAB (Prokaryotes > Bacteria > Alphaproteobacteria > Brucella)
Derived from the reference map by orthology, which does not show that the pathway is active here.
Class: Metabolism > Energy metabolism

[Cysteine biosynthesis, serine => cysteine (module M00021, complete in this genome)]
1. L-Serine => O-Acetyl-L-serine. L-Serine + Acetyl-CoA <=> O-Acetyl-L-serine + CoA (R00586, EC 2.3.1.30). Catalysed by serine O-acetyltransferase: cysE (DR92_1416).
2. O-Acetyl-L-serine + Hydrogen sulfide => L-Cysteine. O-Acetyl-L-serine + Hydrogen sulfide <=> L-Cysteine + Acetate (R00897, EC 2.5.1.47). Catalysed by cysteine synthase: DR92_1635, cysK (DR92_556).

[Assimilatory sulfate reduction, sulfate => H2S (module M00176, partly present)]
1. Sulfate <=> Adenylyl sulfate. ATP + Sulfate <=> Diphosphate + Adenylyl sulfate (R00529, EC 2.7.7.4). Catalysed by bifunctional enzyme CysN/CysC: cysC (DR92_46); sulfate adenylyltransferase subunit 2: cysD (DR92_47).
2. Adenylyl sulfate => 3'-Phosphoadenylyl sulfate. ATP + Adenylyl sulfate <=> ADP + 3'-Phosphoadenylyl sulfate (R00509, EC 2.7.1.25). Catalysed by bifunctional enzyme CysN/CysC: cysC.
3. 3'-Phosphoadenylyl sulfate => Sulfite. Thioredoxin + 3'-Phosphoadenylyl sulfate <=> Thioredoxin disulfide + Sulfite + Adenosine 3',5'-bisphosphate (R02021, EC 1.8.4.8). Catalysed by phosphoadenosine phosphosulfate reductase: cysH (DR92_56).
4. Sulfite <=> Hydrogen sulfide. Hydrogen sulfide + 3 NADP+ + 3 H2O <=> Sulfite + 3 NADPH + 3 H+ (R00858, EC 1.8.1.2). Catalysed by sulfite reductase (NADPH) hemoprotein beta-component: DR92_57.

[Further reactions]
  3-(Methylthio)propanoyl-CoA => 3-(Methylthio)acryloyl-CoA. 3-(Methylthio)propanoyl-CoA + Acceptor <=> 3-(Methylthio)acryloyl-CoA + Reduced acceptor (R11130, EC 1.3.99.41). Catalysed by 3-(methylsulfanyl)propanoyl-CoA dehydrogenase: DR92_2413, DR92_4222.
  Thiosulfate => Tetrathionate. 2 Thiosulfate + 2 Ferricytochrome c <=> Tetrathionate + 2 Ferrocytochrome c (R00029, EC 1.8.2.2). Catalysed by thiosulfate dehydrogenase: DR92_2251.
  3'-Phosphoadenylyl sulfate => Adenylyl sulfate. 3'-Phosphoadenylyl sulfate + H2O <=> Adenylyl sulfate + Orthophosphate (R00508, EC 3.1.3.7). Catalysed by 3'(2'), 5'-bisphosphate nucleotidase: cysQ (DR92_45).
  O-Succinyl-L-homoserine + Hydrogen sulfide => Succinate + L-Homocysteine. O-Succinyl-L-homoserine + Hydrogen sulfide <=> L-Homocysteine + Succinate (R01288, EC 2.5.1.-). Catalysed by O-succinylhomoserine sulfhydrylase: metZ (DR92_2543).
  Thiosulfate => Sulfite. Thiosulfate + Cyanide ion <=> Sulfite + Thiocyanate (R01931, EC 2.8.1.1). Catalysed by thiosulfate/3-mercaptopyruvate sulfurtransferase: DR92_1637.
  L-Homoserine => O-Succinyl-L-homoserine. Succinyl-CoA + L-Homoserine <=> CoA + O-Succinyl-L-homoserine (R01777, EC 2.3.1.46). Catalysed by homoserine O-succinyltransferase/O-acetyltransferase: metA (DR92_2996).
  Alkanesulfonate => Sulfite. Alkanesulfonate + Reduced FMN + Oxygen <=> Aldehyde + FMN + Sulfite + H2O (R07210, EC 1.14.14.5). Catalysed by FMN reductase: DR92_4248.
  Methanesulfonic acid => Sulfite. Methanesulfonic acid + Reduced FMN + Oxygen <=> FMN + Sulfite + H2O + Formaldehyde (R10206, EC 1.14.14.34, 1.14.14.5). Catalysed by FMN reductase: DR92_4248.

[Other genes on the map]
  cysA (DR92_124): sulfate ABC transporter, ATP-binding family protein [K02045; EC 7.3.2.3]
  cysT (DR92_126): sulfate/thiosulfate transport system permease protein [K02046]
  cysT (DR92_1343): sulfate/thiosulfate transport system permease protein [K02046]
  cysW (DR92_125): sulfate/thiosulfate transport system permease protein [K02047]
  cysW (DR92_1344): sulfate/thiosulfate transport system permease protein [K02047]
  DR92_1342: sulfate/thiosulfate transport system substrate-binding protein [K02048]
  DR92_2980: ABC transporter family protein [K10831; EC 7.6.2.7]
  tauA (DR92_2979): taurine transport system substrate-binding protein [K15551]
  DR92_2981: taurine transport system permease protein [K15552]
  DR92_2896: ABC transporter family protein [K15555; EC 7.6.2.14]
  DR92_2973: ABC transporter family protein [K15555; EC 7.6.2.14]
  DR92_127: sulfate/thiosulfate transport system substrate-binding protein [K23163]

[Modules complete in this genome]
  Cysteine biosynthesis, serine => cysteine (M00021)
